Isopentenyl diphosphate biosynthesis via DXP pathway in Bifidobacterium ramosum

Class: Isoprenoid biosynthesis. Proteins placed by automatic annotation (unreviewed entries).

Sub-pathway: isopentenyl diphosphate from 1-deoxy-D-xylulose 5-phosphate
Step 1 of 6: 1-deoxy-D-xylulose-5-phosphate reductoisomerase (EC 1.1.1.267). Genes: dxr (DSM100688_0029, A0A6L4X1R7)
  2-C-methyl-D-erythritol 4-phosphate + NADP(+) = 1-deoxy-D-xylulose 5-phosphate + NADPH + H(+) [RHEA:13717]
Step 2 of 6: 2-C-methyl-D-erythritol 4-phosphate cytidylyltransferase (EC 2.7.7.60). Genes: ispD (DSM100688_2214, A0A6L4WXC0)
  2-C-methyl-D-erythritol 4-phosphate + CTP + H(+) = 4-CDP-2-C-methyl-D-erythritol + diphosphate [RHEA:13429]
Step 3 of 6: 4-(cytidine 5'-diphospho)-2-C-methyl-D-erythritol kinase (EC 2.7.1.148). Genes: ispE (DSM100688_1661, A0A6L4WYF1)
  4-CDP-2-C-methyl-D-erythritol + ATP = 4-CDP-2-C-methyl-D-erythritol 2-phosphate + ADP + H(+) [RHEA:18437]
Step 4 of 6: 2-C-methyl-D-erythritol 2,4-cyclodiphosphate synthase (EC 4.6.1.12). Genes: ispF (DSM100688_1571, A0A6L4WZD0)
  4-CDP-2-C-methyl-D-erythritol 2-phosphate = 2-C-methyl-D-erythritol 2,4-cyclic diphosphate + CMP [RHEA:23864]
Step 5 of 6: (E)-4-hydroxy-3-methylbut-2-enyl-diphosphate synthase (flavodoxin) (EC 1.17.7.3). Genes: ispG (DSM100688_0030, A0A6L4X2N7)
  (2E)-4-hydroxy-3-methylbut-2-enyl diphosphate + oxidized [flavodoxin] + H2O + 2 H(+) = 2-C-methyl-D-erythritol 2,4-cyclic diphosphate + reduced [flavodoxin] [RHEA:43604]
Step 6 of 6: 4-hydroxy-3-methylbut-2-enyl diphosphate reductase (EC 1.17.7.4). Genes: ispH (DSM100688_0200, A0A6L4X345)
  dimethylallyl diphosphate + 2 oxidized [2Fe-2S]-[ferredoxin] + H2O = (2E)-4-hydroxy-3-methylbut-2-enyl diphosphate + 2 reduced [2Fe-2S]-[ferredoxin] + 2 H(+) [RHEA:24825]
  isopentenyl diphosphate + 2 oxidized [2Fe-2S]-[ferredoxin] + H2O = (2E)-4-hydroxy-3-methylbut-2-enyl diphosphate + 2 reduced [2Fe-2S]-[ferredoxin] + 2 H(+) [RHEA:24488]
